RNA degradation - Streptomyces graminofaciens
KEGG pathway sgrf03018
Organism: Streptomyces graminofaciens (Prokaryotes > Bacteria > Actinomycetota > Streptomyces)
Projected from a reference pathway through KEGG orthologs, so not all of it need apply to this organism.
Class: Genetic Information Processing > Folding, sorting and degradation

## Genes
  SGFS_076870: hypothetical protein [K08300; EC 3.1.26.12]
  SGFS_099860: hypothetical protein [K01689; EC 4.2.1.11]
  SGFS_050530: Enolase [K01689; EC 4.2.1.11]
  SGFS_038100: Polyribonucleotide nucleotidyltransferase [K00962; EC 2.7.7.8]
  SGFS_037160: ATP-dependent DNA helicase RecQ [K03654; EC 5.6.2.4]
  SGFS_070830: ATP-dependent DNA helicase RecQ [K03654; EC 5.6.2.4]
  SGFS_012240: Transcription termination factor Rho [K03628]
  SGFS_042490: Transcription termination factor Rho [K03628]
  SGFS_038030: Ribonuclease J [K12574; EC 3.1.-.-]
  SGFS_002310: Chaperone protein DnaK [K04043]
  SGFS_018470: hypothetical protein [K04043]
  SGFS_029540: Chaperone protein DnaK [K04043]
  SGFS_064880: Chaperone protein DnaK [K04043]
  SGFS_055670: 60 kDa chaperonin [K04077; EC 5.6.1.7]
  SGFS_072760: 60 kDa chaperonin [K04077; EC 5.6.1.7]
  SGFS_057000: Polyphosphate kinase [K00937; EC 2.7.4.1]
  SGFS_014750: Polyphosphate kinase [K22468; EC 2.7.4.34]
  SGFS_059750: putative RNA nucleotidyltransferase [K00970; EC 2.7.7.19]
